EMBL GEMs Nonlabens dokdonensis DSW 6: Nucleotide Salvage Pathway
Organism: Nonlabens dokdonensis DSW 6
90 reactions and 42 genes.
The model file names no subsystems; reactions are grouped by the subsystem or pathway that their identifiers have in BiGG, VMH, KEGG or MetaCyc, so a group may be only a fragment of its pathway.

- AMP + ATP <=> 2 ADP in the cytosol. Adenylate kinase (EC 2.7.4.3), encoded by WP_015362645.1.
- AMP + GTP <=> ADP + GDP in the cytosol. Adentylate kinase (GTP) (EC 2.7.4.4), encoded by WP_015362283.1 or WP_015362645.1.
- 2 ATP + H+ => P1,P4-Bis(5'-adenosyl) tetraphosphate + Diphosphate in the cytosol. Ap4A synthetase (EC 2.7.7), encoded by WP_015362842.1.
- P1,P4-Bis(5'-adenosyl) tetraphosphate + H2O => 2 ADP + 2 H+ in the cytosol. Ap4A hydrolase (EC 3.6.1.41), encoded by WP_015361277.1.
- ATP + H+ + H2O => ITP + Ammonium in the cytosol. ATP amine hydrolysis (spontaneous) (EC 3.5.4.18), spontaneous (no gene).
- AMP + ITP <=> ADP + IDP in the cytosol. Adentylate kinase (ITP), encoded by WP_015362645.1.
- H2O + ITP => H+ + IDP + Phosphate in the cytosol. Nucleoside-triphosphatase (ITP) (EC 3.6.1.5), encoded by WP_015362530.1.
- H2O + ITP => H+ + IMP + Diphosphate in the cytosol. Nucleoside triphosphate pyrophosphorylase (itp) (EC 3.6.1.8), encoded by WP_015363046.1 or WP_015364014.1.
- H2O + IMP => Inosine + Phosphate in the cytosol. 5'-nucleotidase (IMP) (EC 3.1.3.5), encoded by WP_015362656.1 or WP_083892411.1.
- Inosine + Phosphate <=> Hypoxanthine + Alpha-D-Ribose 1-phosphate in the cytosol. Purine-nucleoside phosphorylase (Inosine) (EC 2.4.2.15), encoded by WP_015362521.1 or WP_015363902.1.
- Deoxyinosine + Phosphate <=> 2-Deoxy-D-ribose 1-phosphate + Hypoxanthine in the cytosol. Purine-nucleoside phosphorylase (Deoxyinosine) (EC 2.4.2.4), encoded by WP_015362521.1 or WP_015363902.1.
- Deoxyuridine + Phosphate <=> 2-Deoxy-D-ribose 1-phosphate + Uracil in the cytosol. Deoxyuridine phosphorylase (EC 2.4.2.4), encoded by WP_015362521.1.
- Deoxyadenosine + Phosphate <=> 2-Deoxy-D-ribose 1-phosphate + Adenine in the cytosol. Purine-nucleoside phosphorylase (Deoxyadenosine) (EC 2.4.2.1), encoded by WP_015362521.1 or WP_015363902.1.
- Deoxyguanosine + Phosphate <=> 2-Deoxy-D-ribose 1-phosphate + Guanine in the cytosol. Purine-nucleoside phosphorylase (Deoxyguanosine) (EC 2.4.2.4), encoded by WP_015362521.1 or WP_015363902.1.
- Phosphate + Thymidine <=> 2-Deoxy-D-ribose 1-phosphate + Thymine in the cytosol. Thymidine phosphorylase (EC 2.4.2.4), no gene assigned.
- Guanosine + Phosphate <=> Guanine + Alpha-D-Ribose 1-phosphate in the cytosol. Purine-nucleoside phosphorylase (Guanosine) (EC 2.4.2.15), encoded by WP_015362521.1 or WP_015363902.1.
- Adenosine + Phosphate <=> Adenine + Alpha-D-Ribose 1-phosphate in the cytosol. Purine-nucleoside phosphorylase (Adenosine) (EC 2.4.2.1), encoded by WP_015362521.1 or WP_015363902.1.
- Adenine + 5-Phospho-alpha-D-ribose 1-diphosphate => AMP + Diphosphate in the cytosol. Adenine phosphoribosyltransferase (EC 2.4.2.8), encoded by WP_015360802.1.
- Phosphate + Xanthosine <=> Alpha-D-Ribose 1-phosphate + Xanthine in the cytosol. Purine-nucleoside phosphorylase (Xanthosine) (EC 2.4.2.1), encoded by WP_015362521.1 or WP_015363902.1.
- 5-Phospho-alpha-D-ribose 1-diphosphate + Uracil => Diphosphate + UMP in the cytosol. Uracil phosphoribosyltransferase (EC 2.4.2.9), encoded by WP_015363024.1 or WP_015363932.1.
- H2O + UMP => Phosphate + Uridine in the cytosol. 5'-nucleotidase (UMP) (EC 3.1.3.5), encoded by WP_015362656.1 or WP_015364222.1 or WP_041566869.1 or WP_083892411.1.
- ATP + Uridine => ADP + H+ + UMP in the cytosol. Uridine kinase  ATPUridine (EC 2.7.1.48), encoded by WP_015363975.1.
- ATP + UMP <=> ADP + UDP in the cytosol. UMP kinase (EC 2.7.4.4), encoded by WP_015361645.1 or WP_015361839.1 or WP_015363302.1.
- GTP + Uridine => GDP + H+ + UMP in the cytosol. Uridine kinase (GTP:Uridine) (EC 2.7.1.48), encoded by WP_015363975.1.
- Cytosine + H+ + H2O => Ammonium + Uracil in the cytosol. Cytosine deaminase (EC 3.5.4.1), encoded by WP_015362396.1.
- ATP + CMP <=> ADP + CDP in the cytosol. Cytidylate kinase (CMP) (EC 2.7.4.25), encoded by WP_015361839.1 or WP_015363302.1.
- ATP + CDP <=> ADP + CTP in the cytosol. Nucleoside-diphosphate kinase (ATP:CDP) (EC 2.7.4.6), encoded by WP_015363897.1.
- CTP + H2O => CDP + H+ + Phosphate in the cytosol. Nucleoside-triphosphatase (CTP) (EC 3.6.1.5), encoded by WP_015362530.1.
- CDP + H+ + Phosphoenolpyruvate => CTP + Pyruvate in the cytosol. Pyruvate kinase(4) (EC 2.7.1.40), encoded by WP_015361900.1.
- CTP + H2O => CMP + H+ + Diphosphate in the cytosol. Nucleoside triphosphate pyrophosphorylase (ctp) (EC 3.6.1.8), encoded by WP_015363046.1.
- CTP + Reduced thioredoxin => DCTP + H2O + Oxidized thioredoxin in the cytosol. Ribonucleoside triphosphate reductase  CTP (EC 1.17.4.2), encoded by WP_015363616.1.
- ATP + DCDP <=> ADP + DCTP in the cytosol. Nucleoside-diphosphate kinase (ATP:dCDP) (EC 2.7.4.6), encoded by WP_015363897.1.
- DCTP + H2O => DCMP + H+ + Diphosphate in the cytosol. Nucleoside triphosphate pyrophosphorylase (dctp) (EC 3.6.1.65), encoded by WP_015363046.1.
- ATP + DCMP <=> ADP + DCDP in the cytosol. Cytidylate kinase (dCMP) (EC 2.7.4.25), encoded by WP_015363302.1.
- DCMP + H2O => Deoxycytidine + Phosphate in the cytosol. 5'-nucleotidase (dCMP) (EC 3.1.3.89), encoded by WP_015362656.1 or WP_015364222.1.
- Deoxycytidine + H+ + H2O => Deoxyuridine + Ammonium in the cytosol. Deoxycytidine deaminase (EC 3.5.4.5), encoded by WP_041567071.1.
- ATP + Deoxyuridine => ADP + DUMP + H+ in the cytosol. Deoxyuridine kinase (ATP:Deoxyuridine) (EC 2.7.1.21), encoded by WP_015361957.1.
- DUMP + H2O => Deoxyuridine + Phosphate in the cytosol. 5'-nucleotidase (dUMP) (EC 3.1.3.89), encoded by WP_015362656.1 or WP_015364222.1 or WP_041566869.1.
- DUMP + 5,10-Methylenetetrahydrofolate => 7,8-Dihydrofolate + DTMP in the cytosol. Thymidylate synthase (EC 2.1.1.45), encoded by WP_015361662.1.
- ATP + DTMP <=> ADP + DTDP in the cytosol. DTMP kinase (EC 2.7.4.9), no gene assigned.
- ATP + DTDP <=> ADP + DTTP in the cytosol. Nucleoside-diphosphate kinase (ATP:dTDP) (EC 2.7.4.6), encoded by WP_015363897.1.
- DTTP + H2O => DTMP + H+ + Diphosphate in the cytosol. Nucleoside triphosphate pyrophosphorylase (dttp) (EC 3.6.1.19), encoded by WP_015363046.1.
- DTMP + H2O => Phosphate + Thymidine in the cytosol. 5'-nucleotidase (dTMP) (EC 3.1.3.89), encoded by WP_015362656.1 or WP_015364222.1 or WP_041566869.1.
- ATP + Thymidine => ADP + DTMP + H+ in the cytosol. Thymidine kinase (ATP:thymidine) (EC 2.7.1.21), encoded by WP_015361957.1.
- ATP + DUMP <=> ADP + DUDP in the cytosol. Uridylate kinase (dUMP) (EC 2.7.4.9), encoded by WP_015363302.1.
- ATP + DUDP <=> ADP + DUTP in the cytosol. Nucleoside-diphosphate kinase (ATP:dUDP) (EC 2.7.4.6), encoded by WP_015363897.1.
- DUTP + H2O => DUMP + H+ + Diphosphate in the cytosol. DUTP diphosphatase (EC 3.6.1.23), encoded by WP_015362167.1.
- CDP + Reduced thioredoxin => DCDP + H2O + Oxidized thioredoxin in the cytosol. Ribonucleoside-diphosphate reductase (CDP) (EC 1.17.4.1), encoded by WP_015361524.1 or WP_015361616.1 or (WP_015361648.1 and WP_015361649.1) or (WP_015361648.1 and WP_015361649.1 and WP_015363616.1).
- 2 GTP => 2 Diphosphate + Cyclic diguanosine monophosphate in the cytosol. Diguanylate cyclase, encoded by WP_015362953.1 or WP_015364205.1 or WP_041567333.1 or WP_083892407.1.
- GTP + H+ + H2O => Ammonium + XTP in the cytosol. GTP amine hydrolysis (spontaneous), spontaneous (no gene).
- H2O + XTP => H+ + Diphosphate + Xanthosine 5'-phosphate in the cytosol. Nucleoside triphosphate pyrophosphorylase (xtp) (EC 3.6.1.66), encoded by WP_015364014.1.
- H2O + Xanthosine 5'-phosphate => Phosphate + Xanthosine in the cytosol. 5'-nucleotidase (XMP) (EC 3.1.3.5), encoded by WP_015362656.1 or WP_015364222.1 or WP_083892411.1.
- H2O + 5-Phosphoguanylyl(3->5)guanosine => 2 GMP + H+ in the cytosol. Linear diguanylate phosphodiesterase, no gene assigned.
- ATP + GMP <=> ADP + GDP in the cytosol. Guanylate kinase (GMP:ATP) (EC 2.7.4.8), encoded by WP_015362283.1.
- GMP + H2O => Guanosine + Phosphate in the cytosol. 5'-nucleotidase (GMP) (EC 3.1.3.5), encoded by WP_015362656.1 or WP_015364222.1 or WP_083892411.1.
- ATP + Guanosine => ADP + GMP + H+ in the cytosol. Guanosine kinase (EC 2.7.1.73), no gene assigned.
- H+ + Malonate semialdehyde + NADPH => 3-Hydroxypropanoate + NADP+ in the cytosol. Malonic semialdehyde reductase (EC 1.1.1.298), encoded by WP_015361762.1.
- ATP + GDP <=> ADP + GTP in the cytosol. Nucleoside-diphosphate kinase (ATP:GDP) (EC 2.7.4.6), encoded by WP_015363897.1.
- ATP + UDP <=> ADP + UTP in the cytosol. Nucleoside-diphosphate kinase (ATP:UDP) (EC 2.7.4.6), encoded by WP_015363897.1.
- H2O + UTP => H+ + Diphosphate + UMP in the cytosol. Nucleoside triphosphate pyrophosphorylase (utp) (EC 3.6.1.8), encoded by WP_015363046.1.
- Reduced thioredoxin + UTP => DUTP + H2O + Oxidized thioredoxin in the cytosol. Ribonucleoside triphosphate reductase  UTP (EC 1.17.4.2), encoded by WP_015363616.1.
- ATP + H+ + Nicotinate D-ribonucleotide <=> Deamino-NAD+ + Diphosphate in the cytosol. Nicotinate-nucleotide adenylyltransferase (EC 2.7.7.18), encoded by WP_015362284.1.
- CMP + H2O => Cytidine + Phosphate in the cytosol. 5'-nucleotidase (CMP) (EC 3.1.3.91), encoded by WP_015362656.1 or WP_015364222.1 or WP_083892411.1.
- Cytidine + H+ + H2O => Ammonium + Uridine in the cytosol. Cytidine deaminase (EC 3.5.4.5), encoded by WP_041567071.1.
- ATP + Cytidine => ADP + CMP + H+ in the cytosol. ATP:cytidine 5'-phosphotransferase (EC 2.7.1.48), encoded by WP_015363975.1.
- Cytidine + GTP => CMP + GDP + H+ in the cytosol. Cytidine kinase (GTP) (EC 2.7.1.48), encoded by WP_015363975.1.
- AMP + H2O => Adenosine + Phosphate in the cytosol. 5'-nucleotidase (AMP) (EC 3.1.3.5), encoded by WP_015362656.1 or WP_015364222.1 or WP_083892411.1.
- Adenosine + ATP => ADP + AMP + H+ in the cytosol. Adenosine kinase (EC 2.7.1.74), encoded by WP_015361729.1 or WP_015362120.1 or WP_015362645.1.
- GTP + H2O => GDP + H+ + Phosphate in the cytosol. Nucleoside-triphosphatase (GTP) (EC 3.6.5.6), encoded by WP_015362530.1.
- GTP + H2O => GMP + H+ + Diphosphate in the cytosol. Nucleoside triphosphate pyrophosphorylase (gtp) (EC 3.6.1.8), encoded by WP_015363046.1.
- ATP + H2O => AMP + H+ + Diphosphate in the cytosol. Nucleoside triphosphate pyrophosphorylase (atp) (EC 3.6.1.8), encoded by WP_015363046.1.
- H+ + Phosphoenolpyruvate + UDP => Pyruvate + UTP in the cytosol. Pyruvate kinase(2) (EC 2.7.1.40), encoded by WP_015361900.1.
- GDP + H+ + Phosphoenolpyruvate => GTP + Pyruvate in the cytosol. Pyruvate kinase(3) (EC 2.7.1.40), encoded by WP_015361900.1.
- ADP + Reduced thioredoxin => DADP + H2O + Oxidized thioredoxin in the cytosol. Ribonucleoside-diphosphate reductase (ADP) (EC 1.17.4.1), encoded by WP_015361524.1 or WP_015361616.1 or (WP_015361648.1 and WP_015361649.1) or (WP_015361648.1 and WP_015361649.1 and WP_015363616.1).
- ATP + DAMP <=> ADP + DADP in the cytosol. Deoxyadenylate kinase (EC 2.7.4.3), encoded by WP_015361015.1 or WP_015362645.1.
- ATP + DADP <=> ADP + DATP in the cytosol. Nucleoside-diphosphate kinase (ATP:dADP) (EC 2.7.4.6), encoded by WP_015363897.1.
- DATP + H+ + H2O => DITP + Ammonium in the cytosol. DATP amine hydrolysis (spontaneous), spontaneous (no gene).
- DITP + H2O => DIMP + H+ + Diphosphate in the cytosol. Nucleoside triphosphate pyrophosphorylase (ditp) (EC 3.6.1.66), encoded by WP_015363046.1 or WP_015364014.1.
- DIMP + H2O => Deoxyinosine + Phosphate in the cytosol. 5'-nucleotidase (dIMP), no gene assigned.
- DATP + H2O => DAMP + H+ + Diphosphate in the cytosol. Nucleoside triphosphate pyrophosphorylase (datp) (EC 3.6.1.19), encoded by WP_015363046.1.
- DAMP + H2O => Deoxyadenosine + Phosphate in the cytosol. 5'-nucleotidase (dAMP) (EC 3.1.3.89), encoded by WP_015362656.1 or WP_015364222.1.
- GDP + Reduced thioredoxin => DGDP + H2O + Oxidized thioredoxin in the cytosol. Ribonucleoside-diphosphate reductase (GDP) (EC 1.17.4.1), encoded by WP_015361524.1 or WP_015361616.1 or (WP_015361648.1 and WP_015361649.1) or (WP_015361648.1 and WP_015361649.1 and WP_015363616.1).
- ATP + DGMP <=> ADP + DGDP in the cytosol. Deoxyguanylate kinase (dGMP:ATP) (EC 2.7.4.8), encoded by WP_015362283.1.
- ATP + DGDP <=> ADP + DGTP in the cytosol. Nucleoside-diphosphate kinase (ATP:dGDP) (EC 2.7.4.6), encoded by WP_015363897.1.
- DGTP + H2O => DGMP + H+ + Diphosphate in the cytosol. Nucleoside triphosphate pyrophosphorylase (dgtp) (EC 3.6.1.19), encoded by WP_015363046.1.
- DGMP + H2O => Deoxyguanosine + Phosphate in the cytosol. 5'-nucleotidase (dGMP) (EC 3.1.3.89), encoded by WP_015362656.1 or WP_015364222.1.
- DGTP + H2O => Deoxyguanosine + Inorganic triphosphate in the cytosol. Nucleoside triphosphate tripolyhydrolase (EC 3.1.5.1), encoded by WP_015362402.1.
- Reduced thioredoxin + UDP => DUDP + H2O + Oxidized thioredoxin in the cytosol. Ribonucleoside-diphosphate reductase (UDP) (EC 1.17.4.1), encoded by WP_015361524.1 or WP_015361616.1 or (WP_015361648.1 and WP_015361649.1) or (WP_015361648.1 and WP_015361649.1 and WP_015363616.1).
- ATP + Reduced thioredoxin => DATP + H2O + Oxidized thioredoxin in the cytosol. Ribonucleoside triphosphate reductase  ATP (EC 1.17.4.2), encoded by WP_015363616.1.
- GTP + Reduced thioredoxin => DGTP + H2O + Oxidized thioredoxin in the cytosol. Ribonucleoside triphosphate reductase  GTP (EC 1.17.4.2), encoded by WP_015363616.1.

Genes: WP_015362645.1, WP_015362283.1, WP_015361729.1, WP_015362120.1, WP_015360802.1, WP_015361277.1, WP_015362842.1, WP_015362396.1, WP_041567071.1, WP_015363975.1, WP_015361839.1, WP_015363302.1, WP_015361015.1, WP_015362953.1, WP_015364205.1, WP_041567333.1, WP_083892407.1, WP_015361957.1, WP_015362521.1, WP_015362167.1, WP_015361762.1, WP_015363897.1, WP_015362284.1, WP_015362656.1, WP_015364222.1, WP_041566869.1, WP_083892411.1, WP_015362530.1, WP_015363046.1, WP_015364014.1, WP_015362402.1, WP_015363902.1, WP_015361900.1, WP_015361524.1, WP_015361616.1, WP_015361648.1, WP_015361649.1, WP_015363616.1, WP_015361662.1, WP_015361645.1, WP_015363024.1, WP_015363932.1